One subsystem of EMBL GEMs Desulfovibrio brasiliensis JCM 12178, a genome-scale metabolic model of Desulfovibrio brasiliensis JCM 12178: 34 reactions and 25 genes.
The model file names no subsystems; reactions are grouped by the subsystem or pathway that their identifiers have in BiGG, VMH, KEGG or MetaCyc, so a group may be only a fragment of its pathway.

1. 3-deoxy -D-manno-octulosonic -acid 8-phosphate synthase, EC 2.5.1.55
   D-Arabinose 5-phosphate + H2O + Phosphoenolpyruvate => 3-Deoxy-D-manno-octulosonate 8-phosphate + Phosphate  (cytosol)
   Genes: WP_054648031.1

2. 3-deoxy-manno-octulosonate-8-phosphatase, EC 3.1.3.45
   H2O + 3-Deoxy-D-manno-octulosonate 8-phosphate => 3-Deoxy-D-manno-2-octulosonate + Phosphate  (cytosol)
   Genes: WP_054648032.1 or WP_083465853.1

3. 3-deoxy-manno-octulosonate cytidylyltransferase, EC 2.7.7.38
   CTP + 3-Deoxy-D-manno-2-octulosonate => CMP-3-deoxy-D-manno-octulosonate + Diphosphate  (cytosol)
   Genes: WP_054653156.1

4. 3-deoxy-D-manno-octulosonic acid transferase, EC 2.4.99.12
   CMP-3-deoxy-D-manno-octulosonate + 2,3,2'3'-Tetrakis(beta-hydroxymyristoyl)-D-glucosaminyl-1,6-beta-D-glucosamine 1,4'-bisphosphate => CMP + H+ + KDO-lipid IV(A)  (cytosol)
   Genes: WP_054653158.1

5. 3-deoxy-D-manno-octulosonic acid transferase, EC 2.4.99.13
   CMP-3-deoxy-D-manno-octulosonate + KDO-lipid IV(A) => CMP + H+ + KDO(2)-lipid IV(A)  (cytosol)
   Genes: WP_054653158.1

6. Endotoxin Synthesis (lauroyl transferase), EC 2.3.1.241
   Dodecanoyl-ACP (n-C12:0ACP) + KDO(2)-lipid IV(A) => Acyl carrier protein + KDO(2)-lipid IV(A) with laurate  (cytosol)

7. UDP-N-acetylglucosamine acyltransferase, EC 2.3.1.129
   (R)-3-Hydroxytetradecanoyl-[acyl-carrier protein] + UDP-N-acetyl-D-glucosamine <=> Acyl carrier protein + UDP-3-O-(3-hydroxytetradecanoyl)-N-acetylglucosamine  (cytosol)
   Genes: WP_054648680.1 or (WP_054648458.1 and WP_054648680.1)

8. UDP-3-O-acetylglucosamine deacetylase, EC 3.5.1.108
   H2O + UDP-3-O-(3-hydroxytetradecanoyl)-N-acetylglucosamine => Acetate + UDP-3-O-(3-hydroxytetradecanoyl)-D-glucosamine  (cytosol)
   Genes: WP_054650035.1

9. UDP-3-O-(3-hydroxymyristoyl)glucosamine acyltransferase, EC 2.3.1.191
   (R)-3-Hydroxytetradecanoyl-[acyl-carrier protein] + UDP-3-O-(3-hydroxytetradecanoyl)-D-glucosamine => Acyl carrier protein + H+ + UDP-2,3-bis(3-hydroxytetradecanoyl)glucosamine  (cytosol)
   Genes: WP_054648678.1

10. Lipid A disaccaride synthase, EC 2.4.1.182
   2,3-Bis(3-hydroxytetradecanoyl)-beta-D-glucosaminyl 1-phosphate + UDP-2,3-bis(3-hydroxytetradecanoyl)glucosamine => H+ + Lipid A Disaccharide + UDP  (cytosol)

11. Tetraacyldisaccharide 4'kinase, EC 2.7.1.130
   ATP + Lipid A Disaccharide => ADP + H+ + 2,3,2'3'-Tetrakis(beta-hydroxymyristoyl)-D-glucosaminyl-1,6-beta-D-glucosamine 1,4'-bisphosphate  (cytosol)
   Genes: WP_054652722.1

12. UDP-sugar hydrolase, EC 3.6.1.54
   H2O + UDP-2,3-bis(3-hydroxytetradecanoyl)glucosamine => 2 H+ + 2,3-Bis(3-hydroxytetradecanoyl)-beta-D-glucosaminyl 1-phosphate + UMP  (cytosol)

13. Endotoxin Synthesis (myristoyl transferase), EC 2.3.1.243
   KDO(2)-lipid IV(A) with laurate + Myristoyl-ACP (n-C14:0ACP) => Acyl carrier protein + KDO(2)-lipid (A)  (cytosol)

14. Heptosyltransferase I (LPS core synthesis), EC 2.4
   ADP-L-glycero-D-manno-heptose + KDO(2)-lipid (A) => ADP + H+ + Heptosyl-kdo2-lipidA  (cytosol)

15. Heptosyltransferase II (LPS core synthesis), EC 2
   ADP-L-glycero-D-manno-heptose + Heptosyl-kdo2-lipidA => ADP + H+ + Heptosyl-heptosyl-kdo2-lipidA  (cytosol)
   Genes: WP_054651877.1

16. Glucosyltransferase (LPS core synthesis) (glucosyl-(1->4Hep1)-heptosyl-(1->3)-heptosyl-(1->5)-kdo2-lipidA)
   Heptosyl-heptosyl-kdo2-lipidA + UDPglucose => H+ + UDP + Glucosyl-heptosyl-heptosyl-kdo2-lipidA  (cytosol)
   Genes: WP_054648548.1

17. Heptosyltransferase (LPS core synthesis) (heptosyl-(1->3Hep2)-glucosyl-(1->4Hep1)-heptosyl-(1->3)-heptosyl-(1->5)-kdo2-lipidA)
   ADP-L-glycero-D-manno-heptose + Glucosyl-heptosyl-heptosyl-kdo2-lipidA => ADP + H+ + Heptosyl-glucosyl-heptosyl-heptosyl-kdo2-lipidA  (cytosol)

18. Geobacter metallireucens modelified lipid A transport via ABC system (periplasm)
   ATP [cytosol] + H2O [cytosol] + Heptosyl-glucosyl-heptosyl-heptosyl-kdo2-lipidA [cytosol] => ADP [cytosol] + H+ [cytosol] + Phosphate [cytosol] + Heptosyl-glucosyl-heptosyl-heptosyl-kdo2-lipidA [periplasm]
   Genes: WP_083465874.1

19. 4-amino-4-deoxy-L-arabinotransferase (LPS lipid A modification, periplasmic face of membrane))
   Undecaprenyl phosphate-4-amino-4-deoxy-L-arabinose + Heptosyl-glucosyl-heptosyl-heptosyl-kdo2-lipidA => Undecaprenyl phosphate + 4-Amino-4-deoxy-L-arabinose modified core oligosaccharide lipid A (G. metallireducens, variant 1)  (periplasm)

20. G. metallireducens core lipid A transport via ABC system (periplasm to extracellular)
   ATP [cytosol] + H2O [cytosol] + 4-Amino-4-deoxy-L-arabinose modified core oligosaccharide lipid A (G. metallireducens, variant 1) [periplasm] => ADP [cytosol] + H+ [cytosol] + Phosphate [cytosol] + 4-Amino-4-deoxy-L-arabinose modified core oligosaccharide lipid A (G. metallireducens, variant 1) [extracellular space]

21. Undecaprenyl phosphate transport (cytoplasm to periplasm)
   Undecaprenyl phosphate [periplasm] => Undecaprenyl phosphate [cytosol]

22. Undecaprenyl phosphate-L-Ara4FN transferase
   Undecaprenyl phosphate + Uridine 5''-diphospho-{beta}-4-deoxy-4-formamido-L-arabinose => Undecaprenyl phosphate-4-amino-4-formyl-L-arabinose + UDP  (cytosol)
   Genes: WP_054648875.1 or WP_054649619.1

23. Undecaprenyl phosphate-L-Ara4FN formylase
   H2O + Undecaprenyl phosphate-4-amino-4-formyl-L-arabinose => Formate + Undecaprenyl phosphate-4-amino-4-deoxy-L-arabinose  (cytosol)

24. Transport (cytoplasm to periplasm)
   Undecaprenyl phosphate-4-amino-4-deoxy-L-arabinose [cytosol] => Undecaprenyl phosphate-4-amino-4-deoxy-L-arabinose [periplasm]

25. Lipid A transport via ABC system (periplasm)
   ATP [cytosol] + H2O [cytosol] + KDO(2)-lipid (A) [cytosol] => ADP [cytosol] + H+ [cytosol] + Phosphate [cytosol] + KDO(2)-lipid (A) [periplasm]
   Genes: WP_083465682.1 or WP_083465874.1

26. Lipid A transport via vector (periplasm to extracellular)
   KDO(2)-lipid (A) [periplasm] => KDO(2)-lipid (A) [extracellular space]

27. Sedoheptulose 7-phosphate isomerase, EC 5.3.1.28
   Sedoheptulose 7-phosphate => D-Glycero-D-manno-heptose 7-phosphate  (cytosol)
   Genes: WP_054649046.1

28. D-glycero-D-manno-heptose 7-phosphate kinase
   ATP + D-Glycero-D-manno-heptose 7-phosphate => ADP + D-Glycero-D-manno-heptose 1,7-bisphosphate + H+  (cytosol)
   Genes: WP_054652674.1 or WP_054653026.1

29. D-glycero-D-manno-heptose 1,7-bisphosphate phosphatase
   D-Glycero-D-manno-heptose 1,7-bisphosphate + H2O => D-Glycero-D-manno-heptose 1-phosphate + Phosphate  (cytosol)

30. D-glycero-D-manno-hepose 1-phosphate adenyltransferase, EC 2.7.7.70
   ATP + D-Glycero-D-manno-heptose 1-phosphate + H+ => ADP-D-glycero-D-manno-heptose + Diphosphate  (cytosol)
   Genes: WP_054652674.1 or WP_054653026.1

31. ADP-D-glycero-D-manno-heptose epimerase, EC 5.1.3.20
   ADP-D-glycero-D-manno-heptose => ADP-L-glycero-D-manno-heptose  (cytosol)

32. UDP-glucuronate C-4'' decarboxylase, EC 1.1.1.305
   NAD+ + UDP-D-glucuronate => CO2 + NADH + UDP-4-keto-pyranose  (cytosol)
   Genes: WP_054652763.1 or WP_083465780.1

33. UDP-4''-ketopentose:UDP-4-amino-4-deoxy-L-arabinose aminotransferase, EC 2.6.1.87
   L-Glutamate + UDP-4-keto-pyranose <=> 2-Oxoglutarate + Uridine 5''-diphospho-{beta}-4-deoxy-4-amino-L-arabinose  (cytosol)
   Genes: WP_054649882.1 or WP_054650904.1 or WP_054651279.1 or WP_054652767.1

34. UDP-L-Ara4N formyltransferase, EC 2.1.2.13
   10-Formyltetrahydrofolate + Uridine 5''-diphospho-{beta}-4-deoxy-4-amino-L-arabinose => H+ + 5,6,7,8-Tetrahydrofolate + Uridine 5''-diphospho-{beta}-4-deoxy-4-formamido-L-arabinose  (cytosol)
   Genes: WP_054652763.1 or WP_083465780.1

Subsystem: Lipopolysaccharide Biosynthesis / Recycling